A KEGG organism pathway
Organism: Sagittula stellata (Prokaryotes > Bacteria > Alphaproteobacteria > Sagittula)
The steps and any description are KEGG's general ones. This genome's genes are matched to them by orthology.
Only part of this genome's gene assignments is listed here.

## Reaction sequence 1
(1) D-Glucose 1-phosphate => dTDP-glucose. dTTP + D-Glucose 1-phosphate <=> Diphosphate + dTDP-glucose (R02328, EC 2.7.7.24). Catalysed by glucose-1-phosphate thymidylyltransferase: rfbA (ABFK29_25075).
(2) dTDP-glucose => dTDP-4-oxo-6-deoxy-D-glucose. dTDP-glucose <=> dTDP-4-oxo-6-deoxy-D-glucose + H2O (R06513, EC 4.2.1.46). Catalysed by dTDP-glucose 4,6-dehydratase: rfbB (ABFK29_25080).
(3) dTDP-4-oxo-6-deoxy-D-glucose <=> dTDP-4-dehydro-beta-L-rhamnose (R06514, EC 5.1.3.13). Catalysed by dTDP-4-dehydrorhamnose 3,5-epimerase: rfbC (ABFK29_25085).
(4) dTDP-4-dehydro-beta-L-rhamnose => dTDP-L-rhamnose. dTDP-L-rhamnose + NADP+ <=> dTDP-4-dehydro-beta-L-rhamnose + NADPH + H+ (R02777, EC 1.1.1.133). Catalysed by dTDP-4-dehydrorhamnose reductase: rfbD (ABFK29_25070).

## Further reactions
  1D-myo-Inositol 3-phosphate => myo-Inositol. 1D-myo-Inositol 3-phosphate + H2O <=> myo-Inositol + Orthophosphate (R01187, EC 3.1.3.25). Catalysed by myo-inositol-1(or 4)-monophosphatase: ABFK29_17870.
  myo-Inositol => 2,4,6/3,5-Pentahydroxycyclohexanone. myo-Inositol + NAD+ <=> 2,4,6/3,5-Pentahydroxycyclohexanone + NADH + H+ (R01183, EC 1.1.1.18). Catalysed by myo-inositol 2-dehydrogenase / D-chiro-inositol 1-dehydrogenase: ABFK29_03015, iolG (ABFK29_08805).

This pathway is Streptomycin biosynthesis - Sagittula stellata.
KEGG pathway sstl00521
Class: Metabolism > Biosynthesis of other secondary metabolites

Streptomycin is an aminocyclitol-aminoglycoside antibiotic produced by Streptomyces griseus. Streptomycin consists of aminocyclitol (streptidine), 6-deoxyhexose (streptose), and N-methyl-L-glucosamine moieties, which are formed by independent biosynthetic pathways. All of the moieties are derived from D-glucose. The streptidine moiety is synthesized via myo-inositol, which is then oxidized at C-1 and transaminated to give scyllo-inosamine. After phosphorylation, the compound is transamidinated by arginine. The same procedure is repeated at the C-3 position. The streptose moiety is made from D-glucose via a dTDP-glucose pathway. The exact biosynthetic route for the N-methyl-L-glucosamine moiety is unknown, though the biosynthetic gene cluster have been proposed.

## Modules complete in this genome
  dTDP-L-Rha biosynthesis, Glc-1P => dTDP-L-Rha (M00793)
